Inositol phosphate metabolism in Cyanothece sp. (strain PCC 7424)
Subsystem of Path2Models BMID000000141114, a genome-scale metabolic model of Cyanothece sp. (strain PCC 7424). It holds 5 reactions and 8 genes.
The model assigns no subsystems; reactions are grouped by the KEGG pathway of their KEGG reaction, so a group may be only a fragment of its pathway. Arrows are two-way because the pipeline did not curate directions.

- glycerone phosphate ⇌ D-glyceraldehyde 3-phosphate in the intracellular. D-glyceraldehyde-3-phosphate aldose-ketose-isomerase (EC 5.3.1.1), encoded by PCC7424_4008 or MetaCyc_GJP7_4054_MONOMER. KEGG R01015.
- H2O + 1D-myo-inositol 4-phosphate(2-) ⇌ myo-inositol + phosphate in the intracellular. 1D-myo-Inositol 4-phosphate phosphohydrolase (EC 3.1.3.25), encoded by PCC7424_0511 or PCC7424_1552. KEGG R01186.
- H2O + 1D-myo-inositol 3-phosphate(2-) ⇌ myo-inositol + phosphate in the intracellular. 1D-myo-Inositol 3-phosphate phosphohydrolase (EC 3.1.3.25), encoded by PCC7424_0511 or PCC7424_1552 or MetaCyc_GJP7_431_MONOMER or MetaCyc_GJP7_2334_MONOMER. KEGG R01187.
- H2O + 1D-myo-inositol 1-phosphate(2-) ⇌ myo-inositol + phosphate in the intracellular. 1D-myo-Inositol 1-phosphate phosphohydrolase (EC 3.1.3.25), encoded by PCC7424_0511 or PCC7424_1552 or MetaCyc_GJP7_431_MONOMER or MetaCyc_GJP7_2334_MONOMER or MetaCyc_GJP7_512_MONOMER or MetaCyc_GJP7_1570_MONOMER. KEGG R01185.
- beta-D-glucose 6-phosphate(2-) ⇌ 1D-myo-inositol 3-phosphate(2-) in the intracellular. 1D-myo-inositol-3-phosphate lyase (isomerizing) (EC 5.5.1.4), no gene assigned. KEGG R07324.

Genes: PCC7424_4008, MetaCyc_GJP7_4054_MONOMER, PCC7424_0511, PCC7424_1552, MetaCyc_GJP7_431_MONOMER, MetaCyc_GJP7_2334_MONOMER, MetaCyc_GJP7_512_MONOMER, MetaCyc_GJP7_1570_MONOMER